Organism: Drosophila erecta. Proteins placed by automatic annotation (unreviewed entries).

Member: glycogen(starch) synthase (EC 2.4.1.11). Genes: Dere\GG20891 (Dere_GG20891, B3P0Q7)
  [(1->4)-alpha-D-glucosyl](n) + UDP-alpha-D-glucose = [(1->4)-alpha-D-glucosyl](n+1) + UDP + H(+) [RHEA:18549]
Member: UTP--glucose-1-phosphate uridylyltransferase (EC 2.7.7.9). Genes: Dere\GG14051 (Dere_GG14051, B3NCD6)
  alpha-D-glucose 1-phosphate + UTP + H(+) = UDP-alpha-D-glucose + diphosphate [RHEA:19889]

Pathway: glycogen biosynthesis (glycan biosynthesis) in Drosophila erecta.
